Organism: Potamotrygon motoro. Proteins placed by automatic annotation (unreviewed entries).

Sub-pathway: phosphatidylcholine from phosphocholine
Step 1 of 2: choline-phosphate cytidylyltransferase (EC 2.7.7.15). Genes: PCYT1B (A0A5J6SCY0)
  phosphocholine + CTP + H(+) = CDP-choline + diphosphate [RHEA:18997]

Pathway: phosphatidylcholine biosynthesis (phospholipid metabolism) in Potamotrygon motoro.
